transport > p- and v-ATPases > H+-transporting two-sector ATPase;transport
Chlamydomonas reinhardtii, MapMan bin assignment (MapMan 3, JGI v5.5)

Parent bin: transport > p- and v-ATPases
Child terms with annotated genes: transport > p- and v-ATPases > H+-transporting two-sector ATPase;transport > p- and v-ATPases (1)

transport > p- and v-ATPases > H+-transporting two-sector ATPase;transport > p- and v-ATPases (1):
CHLRE_10g461050v5
